protocatechuate degradation II (ortho-cleavage pathway)

Organism: Shewanella oneidensis MR-1
Source: SONE211586Cyc 22.5 (computationally predicted pathway/genome database)

Identifier: PROTOCATECHUATE-ORTHO-CLEAVAGE-PWY
Synonyms: protocatechuate branch of the 3-oxoadipate pathway; protocatechuate branch of the 3-ketoadipate pathway; protocatechuate branch of the β-ketoadipate pathway; protocatechuate degradation via ortho-cleavage; protocatechuate degradation via the β-ketoadipate pathway; protocatechuate 3,4-cleavage
Pathway class: Protocatechuate Degradation
Evidence: computational

Reactions in order:
1. oxygen + protocatechuate => 2 H+ + 3-carboxy-cis,cis-muconate (EC 1.13.11.3; PROTOCATECHUATE-34-DIOXYGENASE-RXN)
   no enzyme is linked to this step in the database
2. H+ + 3-carboxy-cis,cis-muconate => (2-carboxy-2,5-dihydro-5-oxofuran-2-yl)-acetate (EC 5.5.1.2; 5.5.1.2-RXN)
   no enzyme is linked to this step in the database
3. H+ + (2-carboxy-2,5-dihydro-5-oxofuran-2-yl)-acetate => CO2 + (4,5-dihydro-5-oxofuran-2-yl)-acetate (EC 4.1.1.44; 4-CARBOXYMUCONOLACTONE-DECARBOXYLASE-RXN)
   enzyme: carboxymuconolactone decarboxylase family protein, encoded by SO_0083; located in cytosol
4. H2O + (4,5-dihydro-5-oxofuran-2-yl)-acetate => H+ + 3-oxoadipate (EC 3.1.1.24; 3-OXOADIPATE-ENOL-LACTONASE-RXN)
   no enzyme is linked to this step in the database

Genes (1): SO_0083
